Lysine degradation - Methanosarcina siciliae C2J
KEGG pathway msj00310
Organism: Methanosarcina siciliae C2J (Prokaryotes > Archaea > Methanobacteriota > Methanosarcina)
Derived from the reference map by orthology, which does not show that the pathway is active here.
Class: Metabolism > Amino acid metabolism

## Reactions
  5-Oxopentanoate <=> Glutarate. 5-Oxopentanoate + NAD+ + H2O <=> Glutarate + NADH + H+ (R02401, EC 1.2.1.20). Catalysed by succinate-semialdehyde dehydrogenase / glutarate-semialdehyde dehydrogenase: MSSAC_3037.
  Acetoacetyl-CoA => Acetyl-CoA. 2 Acetyl-CoA <=> CoA + Acetoacetyl-CoA (R00238, EC 2.3.1.9). Catalysed by acetyl-CoA C-acetyltransferase: MSSAC_3777.
  L-Lysine <=> (3S)-3,6-Diaminohexanoate (R00461, EC 5.4.3.2). Catalysed by lysine 2,3-aminomutase: MSSAC_3714.
